Viral life cycle - HIV-1 - Chionomys nivalis (European snow vole)
KEGG pathway cnl03250
Organism: Chionomys nivalis (European snow vole) (Eukaryotes > Animals > Mammals > Rodents)
Derived from the reference map by orthology, which does not show that the pathway is active here.
Only part of this genome's gene assignments is listed here.
Class: Genetic Information Processing > Information processing in viruses

[Interactions and regulation (reference wiring, genes placed by orthology)]
* Hgs binds Tsg101.
* Tnpo3 binds Cpsf6/Cpsf7.
* Cpsf6/Cpsf7 binds Tnpo3.
* Cdk9 phosphorylates Nelfa and Supt4h1/Supt5h.

[Genes]
* Furin (130865203): furin [K01349; EC 3.4.21.75]
* Cdk9 (130864928): cyclin-dependent kinase 9 [K02211; EC 2.7.11.22, 2.7.11.23]
* 130873786: C-C chemokine receptor type 5 [K04180]
* Cxcr4 (130874500): C-X-C chemokine receptor type 4 [K04189]
* Crebbp (130876871): E1A/CREB-binding protein [K04498; EC 2.3.1.48]
* 130888524: E1A/CREB-binding protein [K04498; EC 2.3.1.48]
* Kat2a (130877272): histone acetyltransferase [K06062; EC 2.3.1.48]
* Kat2b (130890639): histone acetyltransferase [K06062; EC 2.3.1.48]
* Pin1 (130872965): peptidyl-prolyl cis-trans isomerase NIMA-interacting 1 [K09578; EC 5.2.1.8]
* 130876185: peptidyl-prolyl cis-trans isomerase NIMA-interacting 1 [K09578; EC 5.2.1.8]
* Map1s (130862842): microtubule-associated protein 1 [K10429]
* Map1a (130882067): microtubule-associated protein 1 [K10429]
* Map1b (130887627): microtubule-associated protein 1 [K10429]
* Smarcb1 (130861833): SWI/SNF-related matrix-associated actin-dependent regulator of chromatin subfamily B member 1 [K11648]
* 130862385: E3 SUMO-protein ligase RanBP2 [K12172; EC 2.3.2.-]
* Hgs (130877782): hepatocyte growth factor-regulated tyrosine kinase substrate [K12182]
* Tsg101 (130865562): ESCRT-I complex subunit TSG101 [K12183]
* Chmp6 (130877719): charged multivesicular body protein 6 [K12195]
* Xpo1 (130875763): exportin-1 [K14290]
* Nup153 (130885753): nuclear pore complex protein Nup153 [K14296]
* Cpsf6 (130866249): cleavage and polyadenylation specificity factor subunit 6/7 [K14398]
* Cpsf7 (130879146): cleavage and polyadenylation specificity factor subunit 6/7 [K14398]
* 130871217: interferon-induced GTP-binding protein Mx [K14754]
* Mx1 (130871231): interferon-induced GTP-binding protein Mx [K14754]
* Supt4h1 (130878637): transcription elongation factor SPT4 [K15171]
* Supt5h (130864924): transcription elongation factor SPT5 [K15172]
* Nelfa (130876481): negative elongation factor A [K15179]
* Ccnt2 (130874282): cyclin T [K15188]
* Ccnt1 (130888680): cyclin T [K15188]
* Tnpo3 (130872150): transportin-3 [K15436]
* Bicd1 (130871033): protein bicaudal D [K18739]
* Bicd2 (130885647): protein bicaudal D [K18739]
* Samhd1 (130881704): deoxynucleoside triphosphate triphosphohydrolase SAMHD1 [K22544; EC 3.1.5.-]
* Mdfic (130887077): MyoD family inhibitor domain-containing protein [K27688]
